One subsystem of EMBL GEMs Comamonas serinivorans DSM 26136, a genome-scale metabolic model of Comamonas serinivorans DSM 26136: 123 reactions and 50 genes.
The model file names no subsystems; reactions are grouped by the subsystem or pathway that their identifiers have in BiGG, VMH, KEGG or MetaCyc, so a group may be only a fragment of its pathway.

1. 3-oxoacyl-[acyl-carrier-protein] reductase (n-C4:0), EC 1.1.1.100
   Acetoacetyl-ACP + H+ + NADPH <-> (3R)-3-Hydroxyacyl-[acyl-carrier protein] + NADP+  (cytosol)
   Genes: WP_087275625.1 or WP_087280420.1 or WP_087280525.1 or WP_087282201.1 or WP_087284089.1

2. 3-hydroxyacyl-[acyl-carrier-protein] dehydratase (n-C4:0), EC 4.2.1.58
   (3R)-3-Hydroxyacyl-[acyl-carrier protein] -> But-2-enoyl-[acyl-carrier protein] + H2O  (cytosol)
   Genes: WP_087276020.1 or WP_087282288.1

3. Enoyl-[acyl-carrier-protein] reductase (NADH) (n-C4:0), EC 2.3.1.-
   But-2-enoyl-[acyl-carrier protein] + H+ + NADH -> Butyryl-ACP (n-C4:0ACP) + NAD+  (cytosol)
   Genes: WP_087276942.1 or WP_087281446.1

4. 3-oxoacyl-[acyl-carrier-protein] synthase (n-C6:0), EC 2.3.1.86
   Butyryl-ACP (n-C4:0ACP) + H+ + Malonyl-[acyl-carrier protein] -> 3-Oxohexanoyl-[acyl-carrier protein] + Acyl carrier protein + CO2  (cytosol)
   Genes: WP_087277242.1 or WP_087281751.1 or WP_087283905.1 or WP_087284094.1

5. 3-oxoacyl-[acyl-carrier-protein] reductase (n-C6:0), EC 2.3.1.86
   3-Oxohexanoyl-[acyl-carrier protein] + H+ + NADPH <-> (R)-3-Hydroxyhexanoyl-[acyl-carrier protein] + NADP+  (cytosol)
   Genes: WP_087275625.1 or WP_087280420.1 or WP_087280525.1 or WP_087282201.1 or WP_087284089.1

6. 3-hydroxyacyl-[acyl-carrier-protein] dehydratase (n-C6:0), EC 4.2.1.59
   (R)-3-Hydroxyhexanoyl-[acyl-carrier protein] -> H2O + Trans-Hex-2-enoyl-[acyl-carrier protein]  (cytosol)
   Genes: WP_087276020.1 or WP_087282288.1

7. Enoyl-[acyl-carrier-protein] reductase (NADH) (n-C6:0), EC 2.3.1.-
   H+ + NADH + Trans-Hex-2-enoyl-[acyl-carrier protein] -> Hexanoyl-ACP (n-C6:0ACP) + NAD+  (cytosol)
   Genes: WP_087276942.1 or WP_087281446.1

8. 3-oxoacyl-[acyl-carrier-protein] synthase (n-C8:0), EC 2.3.1.86
   H+ + Hexanoyl-ACP (n-C6:0ACP) + Malonyl-[acyl-carrier protein] -> 3-Oxooctanoyl-[acyl-carrier protein] + Acyl carrier protein + CO2  (cytosol)
   Genes: WP_087277242.1 or WP_087281751.1 or WP_087283905.1 or WP_087284094.1

9. 3-oxoacyl-[acyl-carrier-protein] reductase (n-C8:0), EC 2.3.1.86
   3-Oxooctanoyl-[acyl-carrier protein] + H+ + NADPH <-> (R)-3-Hydroxyoctanoyl-[acyl-carrier protein] + NADP+  (cytosol)
   Genes: WP_087275625.1 or WP_087280420.1 or WP_087280525.1 or WP_087282201.1 or WP_087284089.1

10. 3-hydroxyacyl-[acyl-carrier-protein] dehydratase (n-C8:0), EC 4.2.1.59
   (R)-3-Hydroxyoctanoyl-[acyl-carrier protein] -> H2O + Trans-Oct-2-enoyl-[acyl-carrier protein]  (cytosol)
   Genes: WP_087276020.1 or WP_087282288.1

11. Enoyl-[acyl-carrier-protein] reductase (NADH) (n-C8:0), EC 2.3.1.-
   H+ + NADH + Trans-Oct-2-enoyl-[acyl-carrier protein] -> NAD+ + Octanoyl-ACP (n-C8:0ACP)  (cytosol)
   Genes: WP_087276942.1 or WP_087281446.1

12. 3-oxoacyl-[acyl-carrier-protein] synthase (n-C10:0), EC 2.3.1.86
   H+ + Malonyl-[acyl-carrier protein] + Octanoyl-ACP (n-C8:0ACP) -> 3-Oxodecanoyl-[acyl-carrier protein] + Acyl carrier protein + CO2  (cytosol)
   Genes: WP_087277242.1 or WP_087281751.1 or WP_087283905.1 or WP_087284094.1

13. 3-oxoacyl-[acyl-carrier-protein] reductase (n-C10:0), EC 2.3.1.86
   3-Oxodecanoyl-[acyl-carrier protein] + H+ + NADPH <-> (R)-3-Hydroxydecanoyl-[acyl-carrier protein] + NADP+  (cytosol)
   Genes: WP_087275625.1 or WP_087280420.1 or WP_087280525.1 or WP_087282201.1 or WP_087284089.1

14. 3-hydroxyacyl-[acyl-carrier-protein] dehydratase (n-C10:0), EC 4.2.1.59
   (R)-3-Hydroxydecanoyl-[acyl-carrier protein] -> H2O + Trans-Dec-2-enoyl-[acyl-carrier protein]  (cytosol)
   Genes: WP_087276020.1 or WP_087282288.1

15. Enoyl-[acyl-carrier-protein] reductase (NADH) (n-C10:0), EC 2.3.1.-
   H+ + NADH + Trans-Dec-2-enoyl-[acyl-carrier protein] -> Decanoyl-ACP (n-C10:0ACP) + NAD+  (cytosol)
   Genes: WP_087276942.1 or WP_087281446.1

16. 3-oxoacyl-[acyl-carrier-protein] synthase (n-C12:0), EC 2.3.1.86
   Decanoyl-ACP (n-C10:0ACP) + H+ + Malonyl-[acyl-carrier protein] -> 3-Oxododecanoyl-[acyl-carrier protein] + Acyl carrier protein + CO2  (cytosol)
   Genes: WP_087277242.1 or WP_087281751.1 or WP_087283905.1 or WP_087284094.1

17. 3-oxoacyl-[acyl-carrier-protein] reductase (n-C12:0), EC 2.3.1.86
   3-Oxododecanoyl-[acyl-carrier protein] + H+ + NADPH <-> (R)-3-Hydroxydodecanoyl-[acyl-carrier protein] + NADP+  (cytosol)
   Genes: WP_087275625.1 or WP_087280420.1 or WP_087280525.1 or WP_087282201.1 or WP_087284089.1

18. 3-hydroxyacyl-[acyl-carrier-protein] dehydratase (n-C12:0), EC 4.2.1.59
   (R)-3-Hydroxydodecanoyl-[acyl-carrier protein] -> H2O + Trans-Dodec-2-enoyl-[acyl-carrier protein]  (cytosol)
   Genes: WP_087276020.1 or WP_087282288.1

19. Enoyl-[acyl-carrier-protein] reductase (NADH) (n-C12:0), EC 2.3.1.-
   H+ + NADH + Trans-Dodec-2-enoyl-[acyl-carrier protein] -> Dodecanoyl-ACP (n-C12:0ACP) + NAD+  (cytosol)
   Genes: WP_087276942.1 or WP_087281446.1

20. 3-oxoacyl-[acyl-carrier-protein] synthase (n-C14:0), EC 2.3.1.86
   Dodecanoyl-ACP (n-C12:0ACP) + H+ + Malonyl-[acyl-carrier protein] -> 3-Oxotetradecanoyl-[acyl-carrier protein] + Acyl carrier protein + CO2  (cytosol)
   Genes: WP_087277242.1 or WP_087281751.1 or WP_087283905.1 or WP_087284094.1

21. 3-oxoacyl-[acyl-carrier-protein] reductase (n-C14:0), EC 2.3.1.86
   3-Oxotetradecanoyl-[acyl-carrier protein] + H+ + NADPH <-> (R)-3-Hydroxytetradecanoyl-[acyl-carrier protein] + NADP+  (cytosol)
   Genes: WP_087275625.1 or WP_087280420.1 or WP_087280525.1 or WP_087282201.1 or WP_087284089.1

22. 3-hydroxyacyl-[acyl-carrier-protein] dehydratase (n-C14:0), EC 4.2.1.59
   (R)-3-Hydroxytetradecanoyl-[acyl-carrier protein] -> H2O + Trans-Tetradec-2-enoyl-[acyl-carrier protein]  (cytosol)
   Genes: WP_087276020.1 or WP_087282288.1

23. Enoyl-[acyl-carrier-protein] reductase (NADH) (n-C14:0), EC 2.3.1.-
   H+ + NADH + Trans-Tetradec-2-enoyl-[acyl-carrier protein] -> Myristoyl-ACP (n-C14:0ACP) + NAD+  (cytosol)
   Genes: WP_087276942.1 or WP_087281446.1

24. 3-oxoacyl-[acyl-carrier-protein] synthase (n-C16:0), EC 2.3.1.86
   H+ + Malonyl-[acyl-carrier protein] + Myristoyl-ACP (n-C14:0ACP) -> 3-Oxohexadecanoyl-[acyl-carrier protein] + Acyl carrier protein + CO2  (cytosol)
   Genes: WP_087277242.1 or WP_087281751.1 or WP_087283905.1 or WP_087284094.1

25. 3-oxoacyl-[acyl-carrier-protein] reductase (n-C16:0), EC 2.3.1.86
   3-Oxohexadecanoyl-[acyl-carrier protein] + H+ + NADPH <-> R-3-hydroxypalmitoyl-[acyl-carrier protein] + NADP+  (cytosol)
   Genes: WP_087275625.1 or WP_087280420.1 or WP_087280525.1 or WP_087282201.1 or WP_087284089.1

26. 3-hydroxyacyl-[acyl-carrier-protein] dehydratase (n-C16:0), EC 4.2.1.59
   R-3-hydroxypalmitoyl-[acyl-carrier protein] -> H2O + Trans-Hexadec-2-enoyl-[acyl-carrier protein]  (cytosol)
   Genes: WP_087276020.1 or WP_087282288.1

27. Enoyl-[acyl-carrier-protein] reductase (NADH) (n-C16:0), EC 1.3.1.9
   H+ + NADH + Trans-Hexadec-2-enoyl-[acyl-carrier protein] -> NAD+ + Palmitoyl-ACP (n-C16:0ACP)  (cytosol)
   Genes: WP_087276942.1 or WP_087281446.1

28. 3-oxoacyl-[acyl-carrier-protein] synthase (n-C18:0), EC 2.3.1.41
   H+ + Malonyl-[acyl-carrier protein] + Palmitoyl-ACP (n-C16:0ACP) -> 3-Oxooctadecanoyl-[acyl-carrier protein] + Acyl carrier protein + CO2  (cytosol)
   Genes: WP_087277242.1 or WP_087281751.1 or WP_087283905.1 or WP_087284094.1

29. 3-oxoacyl-[acyl-carrier-protein] reductase (n-C18:0), EC 1.1.1.100
   3-Oxooctadecanoyl-[acyl-carrier protein] + H+ + NADPH <-> (R)-3-Hydroxyoctadecanoyl-[acyl-carrier protein] + NADP+  (cytosol)
   Genes: WP_087275625.1 or WP_087280420.1 or WP_087280525.1 or WP_087282201.1 or WP_087284089.1

30. 3-hydroxyacyl-[acyl-carrier-protein] dehydratase (n-C18:0), EC 4.2.1.61
   (R)-3-Hydroxyoctadecanoyl-[acyl-carrier protein] -> H2O + Trans-octadec-2-enoyl-[acyl-carrier protein]  (cytosol)
   Genes: WP_087276020.1 or WP_087282288.1

31. Enoyl-[acyl-carrier-protein] reductase (NADH) (n-C18:0), EC 1.3.1.9
   H+ + NADH + Trans-octadec-2-enoyl-[acyl-carrier protein] -> NAD+ + Octadecanoyl-ACP (n-C18:0ACP)  (cytosol)
   Genes: WP_087276942.1 or WP_087281446.1

32. Enoyl-[acyl-carrier-protein] reductase (NADPH) (n-C18:0), EC 1.3.1.10
   H+ + NADPH + Trans-octadec-2-enoyl-[acyl-carrier protein] -> NADP+ + Octadecanoyl-ACP (n-C18:0ACP)  (cytosol)
   Genes: WP_087281446.1

33. Acyl-[acyl-carrier-protein] synthetase (n-C14:0), EC 6.2.1.20
   Acyl carrier protein + ATP + Tetradecanoate (n-C14:0) -> AMP + Myristoyl-ACP (n-C14:0ACP) + Diphosphate  (cytosol)
   Genes: WP_087277848.1 or WP_087281709.1

34. Acyl-[acyl-carrier-protein] synthetase  (n-C14:1), EC 6.2.1.20
   Acyl carrier protein + ATP + Tetradecenoate (n-C14:1) -> AMP + Diphosphate + Cis-tetradec-7-enoyl-[acyl-carrier protein] (n-C14:1)  (cytosol)
   Genes: WP_087277848.1 or WP_087281709.1

35. 3-oxoacyl-[acyl-carrier-protein] synthase (n-C16:1), EC 2.3.1.41
   H+ + Malonyl-[acyl-carrier protein] + Cis-tetradec-7-enoyl-[acyl-carrier protein] (n-C14:1) -> 3-oxo-cis-palm-9-eoyl-[acyl-carrier protein] + Acyl carrier protein + CO2  (cytosol)
   Genes: WP_087277242.1 or WP_087281751.1 or WP_087283905.1 or WP_087284094.1

36. 3-oxoacyl-[acyl-carrier-protein] reductase (n-C16:1), EC 1.1.1.100
   3-oxo-cis-palm-9-eoyl-[acyl-carrier protein] + H+ + NADPH -> (R)-3-hydroxy-cis-palm-9-eoyl-[acyl-carrier protein] + NADP+  (cytosol)
   Genes: WP_087275625.1 or WP_087280420.1 or WP_087280525.1 or WP_087282201.1 or WP_087284089.1

37. 3-hydroxyacyl-[acyl-carrier-protein] dehydratase (n-C16:1), EC 4.2.1.61
   (R)-3-hydroxy-cis-palm-9-eoyl-[acyl-carrier protein] -> H2O + Trans-3-cis-9-palmitoleoyl-[acyl-carrier protein]  (cytosol)
   Genes: WP_087276020.1 or WP_087282288.1

38. Enoyl-[acyl-carrier-protein] reductase (NADH) (n-C16:1), EC 1.3.1.9
   H+ + NADH + Trans-3-cis-9-palmitoleoyl-[acyl-carrier protein] -> Cis-hexadec-9-enoyl-[acyl-carrier protein] (n-C16:1) + NAD+  (cytosol)
   Genes: WP_087276942.1 or WP_087281446.1

39. 3-oxoacyl-[acyl-carrier-protein] synthase (n-C18:1), EC 2.3.1.179
   H+ + Cis-hexadec-9-enoyl-[acyl-carrier protein] (n-C16:1) + Malonyl-[acyl-carrier protein] -> 3-oxo-cis-vacc-11-enoyl-[acyl-carrier protein] + Acyl carrier protein + CO2  (cytosol)
   Genes: WP_087277242.1 or WP_087281751.1 or WP_087283905.1 or WP_087284094.1

40. 3-oxoacyl-[acyl-carrier-protein] reductase (n-C18:1), EC 1.1.1.100
   3-oxo-cis-vacc-11-enoyl-[acyl-carrier protein] + H+ + NADPH -> (R)-3-hydroxy-cis-vacc-11-enoyl-[acyl-carrier protein] + NADP+  (cytosol)
   Genes: WP_087275625.1 or WP_087280420.1 or WP_087280525.1 or WP_087282201.1 or WP_087284089.1

41. 3-hydroxyacyl-[acyl-carrier-protein] dehydratase (n-C18:1), EC 4.2.1.61
   (R)-3-hydroxy-cis-vacc-11-enoyl-[acyl-carrier protein] -> H2O + Trans-3-cis-11-vacceoyl-[acyl-carrier protein]  (cytosol)
   Genes: WP_087276020.1 or WP_087282288.1

42. Enoyl-[acyl-carrier-protein] reductase (NADH) (n-C18:1), EC 1.3.1.9
   H+ + NADH + Trans-3-cis-11-vacceoyl-[acyl-carrier protein] -> NAD+ + Cis-octadec-11-enoyl-[acyl-carrier protein] (n-C18:1)  (cytosol)
   Genes: WP_087276942.1 or WP_087281446.1

43. Enoyl-[acyl-carrier-protein] reductase (NADPH) (n-C18:1), EC 1.3.1.10
   H+ + NADPH + Trans-3-cis-11-vacceoyl-[acyl-carrier protein] -> NADP+ + Cis-octadec-11-enoyl-[acyl-carrier protein] (n-C18:1)  (cytosol)
   Genes: WP_087281446.1

44. Acyl-[acyl-carrier-protein] synthetase  (n-C16:0), EC 6.2.1.20
   Acyl carrier protein + ATP + Hexadecanoate (n-C16:0) -> AMP + Palmitoyl-ACP (n-C16:0ACP) + Diphosphate  (cytosol)
   Genes: WP_087277848.1 or WP_087281709.1

45. Acyl-[acyl-carrier-protein] synthetase  (n-C16:1)
   Acyl carrier protein + ATP + Hexadecenoate (n-C16:1) -> AMP + Cis-hexadec-9-enoyl-[acyl-carrier protein] (n-C16:1) + Diphosphate  (cytosol)
   Genes: WP_087277848.1 or WP_087281709.1

46. Acyl-[acyl-carrier-protein] synthetase  (n-C18:1)
   Acyl carrier protein + ATP + Octadecenoate (n-C18:1) -> AMP + Cis-octadec-11-enoyl-[acyl-carrier protein] (n-C18:1) + Diphosphate  (cytosol)
   Genes: WP_087277848.1 or WP_087281709.1

47. Acyl-[acyl-carrier-protein] synthetase  (n-C18:0), EC 6.2.1.20
   Acyl carrier protein + ATP + Octadecanoate (n-C18:0) -> AMP + Octadecanoyl-ACP (n-C18:0ACP) + Diphosphate  (cytosol)
   Genes: WP_087277848.1 or WP_087281709.1

48. Acyl-[acyl-carrier-protein] synthetase  (n-C12:0), EC 6.2.1.
   Acyl carrier protein + ATP + Dodecanoate (n-C12:0) -> AMP + Dodecanoyl-ACP (n-C12:0ACP) + Diphosphate  (cytosol)
   Genes: WP_087277848.1 or WP_087281709.1

49. Acyl-[acyl-carrier-protein] synthetase  (n-C10:0), EC 6.2.1.20
   Acyl carrier protein + ATP + Decanoate (n-C10:0) -> AMP + Decanoyl-ACP (n-C10:0ACP) + Diphosphate  (cytosol)
   Genes: WP_087277848.1 or WP_087281709.1

50. Acyl-[acyl-carrier-protein] synthetase  (n-C8:0), EC 6.2.1.
   Acyl carrier protein + ATP + Octanoate (n-C8:0) -> AMP + Octanoyl-ACP (n-C8:0ACP) + Diphosphate  (cytosol)
   Genes: WP_087277848.1 or WP_087281709.1

51. Enoyl-[acyl-carrier-protein] reductase (NADPH) (n-C16:1), EC 1.3.1.10
   H+ + NADPH + Trans-3-cis-9-palmitoleoyl-[acyl-carrier protein] -> Cis-hexadec-9-enoyl-[acyl-carrier protein] (n-C16:1) + NADP+  (cytosol)
   Genes: WP_087281446.1

52. Enoyl-[acyl-carrier-protein] reductase (NADPH) (n-C16:0), EC 1.3.1.10
   H+ + NADPH + Trans-Hexadec-2-enoyl-[acyl-carrier protein] -> NADP+ + Palmitoyl-ACP (n-C16:0ACP)  (cytosol)
   Genes: WP_087281446.1

53. Enoyl-[acyl-carrier-protein] reductase (NADPH) (n-C14:0), EC 2.3.1.86
   H+ + NADPH + Trans-Tetradec-2-enoyl-[acyl-carrier protein] -> Myristoyl-ACP (n-C14:0ACP) + NADP+  (cytosol)
   Genes: WP_087281446.1

54. Enoyl-[acyl-carrier-protein] reductase (NADPH) (n-C12:0), EC 2.3.1.86
   H+ + NADPH + Trans-Dodec-2-enoyl-[acyl-carrier protein] -> Dodecanoyl-ACP (n-C12:0ACP) + NADP+  (cytosol)
   Genes: WP_087281446.1

55. Enoyl-[acyl-carrier-protein] reductase (NADPH) (n-C10:0), EC 2.3.1.86
   H+ + NADPH + Trans-Dec-2-enoyl-[acyl-carrier protein] -> Decanoyl-ACP (n-C10:0ACP) + NADP+  (cytosol)
   Genes: WP_087281446.1

56. Trans-2-decenoyl-ACP isomerase
   Trans-Dec-2-enoyl-[acyl-carrier protein] <-> Cis-dec-3-enoyl-[acyl-carrier protein] (n-C10:1)  (cytosol)
   Genes: WP_087276020.1

57. 3-oxoacyl-[acyl-carrier-protein] synthase (n-C12:1), EC 2.3.1.41
   Cis-dec-3-enoyl-[acyl-carrier protein] (n-C10:1) + H+ + Malonyl-[acyl-carrier protein] -> 3-oxo-cis-dodec-5-enoyl-[acyl-carrier protein] + Acyl carrier protein + CO2  (cytosol)
   Genes: WP_087277242.1 or WP_087281751.1 or WP_087283905.1 or WP_087284094.1

58. 3-oxoacyl-[acyl-carrier-protein] reductase (n-C12:1), EC 1.1.1.100
   3-oxo-cis-dodec-5-enoyl-[acyl-carrier protein] + H+ + NADPH -> (R)-3-hydroxy-cis-dodec-5-enoyl-[acyl-carrier protein] + NADP+  (cytosol)
   Genes: WP_087275625.1 or WP_087280420.1 or WP_087280525.1 or WP_087282201.1 or WP_087284089.1

59. 3-hydroxyacyl-[acyl-carrier-protein] dehydratase (n-C12:1), EC 4.2.1.61
   (R)-3-hydroxy-cis-dodec-5-enoyl-[acyl-carrier protein] -> H2O + Trans-3-cis-5-dodecenoyl-[acyl-carrier protein]  (cytosol)
   Genes: WP_087276020.1 or WP_087282288.1

60. Enoyl-[acyl-carrier-protein] reductase (NADH) (n-C12:1), EC 1.3.1.9
   H+ + NADH + Trans-3-cis-5-dodecenoyl-[acyl-carrier protein] -> Cis-dodec-5-enoyl-[acyl-carrier protein] (n-C12:1) + NAD+  (cytosol)
   Genes: WP_087276942.1 or WP_087281446.1

61. 3-oxoacyl-[acyl-carrier-protein] synthase (n-C14:1), EC 2.3.1.41
   Cis-dodec-5-enoyl-[acyl-carrier protein] (n-C12:1) + H+ + Malonyl-[acyl-carrier protein] -> 3-oxo-cis-myristol-7-eoyl-[acyl-carrier protein] + Acyl carrier protein + CO2  (cytosol)
   Genes: WP_087277242.1 or WP_087281751.1 or WP_087283905.1 or WP_087284094.1

62. 3-oxoacyl-[acyl-carrier-protein] reductase (n-C14:1), EC 1.1.1.100
   3-oxo-cis-myristol-7-eoyl-[acyl-carrier protein] + H+ + NADPH -> (R)-3-hydroxy-cis-myristol-7-eoyl-[acyl-carrier protein] + NADP+  (cytosol)
   Genes: WP_087275625.1 or WP_087280420.1 or WP_087280525.1 or WP_087282201.1 or WP_087284089.1

63. 3-hydroxyacyl-[acyl-carrier-protein] dehydratase (n-C14:1), EC 4.2.1.61
   (R)-3-hydroxy-cis-myristol-7-eoyl-[acyl-carrier protein] -> H2O + Trans-3-cis-7-myristoleoyl-[acyl-carrier protein]  (cytosol)
   Genes: WP_087276020.1 or WP_087282288.1

64. Enoyl-[acyl-carrier-protein] reductase (NADH) (n-C14:1), EC 1.3.1.9
   H+ + NADH + Trans-3-cis-7-myristoleoyl-[acyl-carrier protein] -> NAD+ + Cis-tetradec-7-enoyl-[acyl-carrier protein] (n-C14:1)  (cytosol)
   Genes: WP_087276942.1 or WP_087281446.1

65. Enoyl-[acyl-carrier-protein] reductase (NADPH) (n-C14:1), EC 1.3.1.10
   H+ + NADPH + Trans-3-cis-7-myristoleoyl-[acyl-carrier protein] -> NADP+ + Cis-tetradec-7-enoyl-[acyl-carrier protein] (n-C14:1)  (cytosol)
   Genes: WP_087281446.1

66. Enoyl-[acyl-carrier-protein] reductase (NADPH) (n-C12:1), EC 1.3.1.10
   H+ + NADPH + Trans-3-cis-5-dodecenoyl-[acyl-carrier protein] -> Cis-dodec-5-enoyl-[acyl-carrier protein] (n-C12:1) + NADP+  (cytosol)
   Genes: WP_087281446.1

67. Enoyl-[acyl-carrier-protein] reductase (NADPH) (n-C8:0), EC 2.3.1.86
   H+ + NADPH + Trans-Oct-2-enoyl-[acyl-carrier protein] -> NADP+ + Octanoyl-ACP (n-C8:0ACP)  (cytosol)
   Genes: WP_087281446.1

68. Enoyl-[acyl-carrier-protein] reductase (NADPH) (n-C6:0), EC 2.3.1.86
   H+ + NADPH + Trans-Hex-2-enoyl-[acyl-carrier protein] -> Hexanoyl-ACP (n-C6:0ACP) + NADP+  (cytosol)
   Genes: WP_087281446.1

69. Enoyl-[acyl-carrier-protein] reductase (NADPH) (n-C4:0), EC 2.3.1.86
   But-2-enoyl-[acyl-carrier protein] + H+ + NADPH -> Butyryl-ACP (n-C4:0ACP) + NADP+  (cytosol)
   Genes: WP_087281446.1

70. D-alanine-D-alanine ligase (reversible), EC 6.3.2.4
   2 D-Alanine + ATP <-> ADP + D-Alanyl-D-alanine + H+ + Phosphate  (cytosol)
   Genes: WP_087283186.1

71. UDP-N-acetylmuramoyl-L-alanyl-D-glutamyl-meso-2,6-diaminopimeloyl-D-alanyl-D-alanine synthetase, EC 6.3.2.10
   D-Alanyl-D-alanine + ATP + UDP-N-acetylmuramoyl-L-alanyl-D-gamma-glutamyl-meso-2,6-diaminopimelate -> ADP + H+ + Phosphate + UDP-N-acetylmuramoyl-L-alanyl-D-glutamyl-meso-2,6-diaminopimeloyl-D-alanyl-D-alanine  (cytosol)
   Genes: WP_087283198.1

72. Phospho-N-acetylmuramoyl-pentapeptide-transferase (meso-2,6-diaminopimelate), EC 2.7.8.13
   Undecaprenyl phosphate + UDP-N-acetylmuramoyl-L-alanyl-D-glutamyl-meso-2,6-diaminopimeloyl-D-alanyl-D-alanine -> Undecaprenyl-diphospho-N-acetylmuramoyl-L-alanyl-D-glutamyl-meso-2,6-diaminopimeloyl-D-alanyl-D-alanine + UMP  (cytosol)
   Genes: WP_087283196.1

73. UDP-N-acetylglucosamine-N-acetylmuramyl-(pentapeptide)pyrophosphoryl-undecaprenol N-acetylglucosamine transferase, EC 2.4.1.227
   UDP-N-acetyl-D-glucosamine + Undecaprenyl-diphospho-N-acetylmuramoyl-L-alanyl-D-glutamyl-meso-2,6-diaminopimeloyl-D-alanyl-D-alanine -> H+ + Undecaprenyl-diphospho-N-acetylmuramoyl-(N-acetylglucosamine)-L-ala-D-glu-meso-2,6-diaminopimeloyl-D-ala-D-ala + UDP  (cytosol)
   Genes: WP_087283190.1

74. Ethanolamine ammonia-lyase, EC 4.3.1.7
   Ethanolamine -> Acetaldehyde + Ammonium  (cytosol)

75. Fatty-acid-CoA ligase (decanoate transport via vectoral Co-A coupling)
   ATP [cytosol] + CoA [cytosol] + Decanoate (n-C10:0) [periplasm] + H+ [periplasm] -> AMP [cytosol] + Decanoyl-CoA (n-C10:0CoA) [cytosol] + H+ [cytosol] + Diphosphate [cytosol]
   Genes: WP_087276954.1 or WP_087279553.1 or WP_087281209.1 or WP_087281311.1 or WP_087281841.1 or WP_087282641.1 or WP_087283593.1 or WP_087283704.1

76. Fatty-acid-CoA thioesterase (decanoate), EC 3.1.2.2
   Decanoyl-CoA (n-C10:0CoA) + H2O -> CoA + Decanoate (n-C10:0) + H+  (cytosol)
   Genes: WP_087283821.1

77. Fatty-acid-CoA ligase (dodecanoate transport via vectoral Co-A coupling)
   ATP [cytosol] + CoA [cytosol] + Dodecanoate (n-C12:0) [periplasm] + H+ [periplasm] -> AMP [cytosol] + Dodecanoyl-CoA (n-C12:0CoA) [cytosol] + H+ [cytosol] + Diphosphate [cytosol]
   Genes: WP_087276954.1 or WP_087279553.1 or WP_087281209.1 or WP_087281311.1 or WP_087281841.1 or WP_087282641.1 or WP_087283593.1 or WP_087283704.1

78. Fatty-acid-CoA thioesterase (dodecanoate), EC 3.1.2.2
   Dodecanoyl-CoA (n-C12:0CoA) + H2O -> CoA + Dodecanoate (n-C12:0) + H+  (cytosol)
   Genes: WP_087283821.1

79. Fatty-acid-CoA ligase (tetradecanoate transport via vectoral Co-A coupling)
   ATP [cytosol] + CoA [cytosol] + H+ [periplasm] + Tetradecanoate (n-C14:0) [periplasm] -> AMP [cytosol] + H+ [cytosol] + Diphosphate [cytosol] + Tetradecanoyl-CoA (n-C14:0CoA) [cytosol]
   Genes: WP_087276954.1 or WP_087279553.1 or WP_087281209.1 or WP_087281311.1 or WP_087281841.1 or WP_087282641.1 or WP_087283593.1 or WP_087283704.1

80. Fatty-acid-CoA thioesterase (tetradecanoate), EC 3.1.2.2
   H2O + Tetradecanoyl-CoA (n-C14:0CoA) -> CoA + H+ + Tetradecanoate (n-C14:0)  (cytosol)
   Genes: WP_087282609.1 or WP_087283821.1

81. Fatty-acid-CoA ligase (tetradecenoate transport via vectoral Co-A coupling)
   ATP [cytosol] + CoA [cytosol] + H+ [periplasm] + Tetradecenoate (n-C14:1) [periplasm] -> AMP [cytosol] + H+ [cytosol] + Diphosphate [cytosol] + Tetradecenoyl-CoA (n-C14:1CoA) [cytosol]
   Genes: WP_087276954.1 or WP_087279553.1 or WP_087281209.1 or WP_087281311.1 or WP_087281841.1 or WP_087282641.1 or WP_087283593.1 or WP_087283704.1

82. Fatty-acid-CoA thioesterase (tetradecenoate)
   H2O + Tetradecenoyl-CoA (n-C14:1CoA) -> CoA + H+ + Tetradecenoate (n-C14:1)  (cytosol)
   Genes: WP_087283821.1

83. Fatty-acid-CoA ligase (hexadecanoate transport via vectoral Co-A coupling)
   ATP [cytosol] + CoA [cytosol] + H+ [periplasm] + Hexadecanoate (n-C16:0) [periplasm] -> AMP [cytosol] + H+ [cytosol] + Palmitoyl-CoA (n-C16:0CoA) [cytosol] + Diphosphate [cytosol]
   Genes: WP_087276954.1 or WP_087279553.1 or WP_087281209.1 or WP_087281311.1 or WP_087281841.1 or WP_087282641.1 or WP_087283593.1 or WP_087283704.1

84. Fatty-acid-CoA thioesterase (hexadecanoate), EC 3.1.2.22
   H2O + Palmitoyl-CoA (n-C16:0CoA) -> CoA + H+ + Hexadecanoate (n-C16:0)  (cytosol)
   Genes: WP_087282609.1 or WP_087283821.1

85. Fatty-acid-CoA ligase (hexadecenoate transport via vectoral Co-A coupling)
   ATP [cytosol] + CoA [cytosol] + H+ [periplasm] + Hexadecenoate (n-C16:1) [periplasm] -> AMP [cytosol] + H+ [cytosol] + Hexadecenoyl-CoA (n-C16:1CoA) [cytosol] + Diphosphate [cytosol]
   Genes: WP_087276954.1 or WP_087279553.1 or WP_087281209.1 or WP_087281311.1 or WP_087281841.1 or WP_087282641.1 or WP_087283593.1 or WP_087283704.1

86. Fatty-acid-CoA thioesterase (hexadecenoate)
   H2O + Hexadecenoyl-CoA (n-C16:1CoA) -> CoA + H+ + Hexadecenoate (n-C16:1)  (cytosol)
   Genes: WP_087282609.1 or WP_087283821.1

87. Fatty-acid-CoA ligase (octadecanoate transport via vectoral Co-A coupling)
   ATP [cytosol] + CoA [cytosol] + H+ [periplasm] + Octadecanoate (n-C18:0) [periplasm] -> AMP [cytosol] + H+ [cytosol] + Diphosphate [cytosol] + Stearoyl-CoA (n-C18:0CoA) [cytosol]
   Genes: WP_087276954.1 or WP_087279553.1 or WP_087281209.1 or WP_087281311.1 or WP_087281841.1 or WP_087282641.1 or WP_087283593.1 or WP_087283704.1

88. Fatty-acid-CoA thioesterase (octadecanoate), EC 3.1.2.2
   H2O + Stearoyl-CoA (n-C18:0CoA) -> CoA + H+ + Octadecanoate (n-C18:0)  (cytosol)
   Genes: WP_087283821.1

89. Fatty-acid-CoA ligase (octadecenoate transport via vectoral Co-A coupling)
   ATP [cytosol] + CoA [cytosol] + H+ [periplasm] + Octadecenoate (n-C18:1) [periplasm] -> AMP [cytosol] + H+ [cytosol] + Octadecenoyl-CoA (n-C18:1CoA) [cytosol] + Diphosphate [cytosol]
   Genes: WP_087276954.1 or WP_087279553.1 or WP_087281209.1 or WP_087281311.1 or WP_087281841.1 or WP_087282641.1 or WP_087283593.1 or WP_087283704.1

90. Fatty-acid-CoA thioesterase (octadecenoate)
   H2O + Octadecenoyl-CoA (n-C18:1CoA) -> CoA + H+ + Octadecenoate (n-C18:1)  (cytosol)
   Genes: WP_087283821.1

91. Fatty-acid-CoA ligase (hexanoate transport via vectoral Co-A coupling)
   ATP [cytosol] + CoA [cytosol] + H+ [periplasm] + Hexanoate (n-C6:0) [periplasm] -> AMP [cytosol] + H+ [cytosol] + Hexanoyl-CoA (n-C6:0CoA) [cytosol] + Diphosphate [cytosol]
   Genes: WP_087276954.1 or WP_087279553.1 or WP_087281209.1 or WP_087281311.1 or WP_087281841.1 or WP_087282641.1 or WP_087283593.1 or WP_087283704.1

92. Fatty-acid-CoA thioesterase (hexanoate)
   H2O + Hexanoyl-CoA (n-C6:0CoA) -> CoA + H+ + Hexanoate (n-C6:0)  (cytosol)
   Genes: WP_087283821.1

93. Fatty-acid-CoA ligase (octanoate transport via vectoral Co-A coupling)
   ATP [cytosol] + CoA [cytosol] + H+ [periplasm] + Octanoate (n-C8:0) [periplasm] -> AMP [cytosol] + H+ [cytosol] + Octanoyl-CoA (n-C8:0CoA) [cytosol] + Diphosphate [cytosol]
   Genes: WP_087276954.1 or WP_087279553.1 or WP_087281209.1 or WP_087281311.1 or WP_087281841.1 or WP_087282641.1 or WP_087283593.1 or WP_087283704.1

94. Fatty-acid-CoA thioesterase (octanoate)
   H2O + Octanoyl-CoA (n-C8:0CoA) -> CoA + H+ + Octanoate (n-C8:0)  (cytosol)
   Genes: WP_087283821.1

95. Glucosamine-1-phosphate N-acetyltransferase, EC 2.3.1.157
   Acetyl-CoA + D-Glucosamine 1-phosphate -> N-Acetyl-D-glucosamine 1-phosphate + CoA + H+  (cytosol)
   Genes: WP_087276371.1 or WP_087283147.1

96. UDP-N-acetylglucosamine diphosphorylase, EC 2.7.7.23
   N-Acetyl-D-glucosamine 1-phosphate + H+ + UTP -> Diphosphate + UDP-N-acetyl-D-glucosamine  (cytosol)
   Genes: WP_087276371.1 or WP_087283147.1

97. UDP-N-acetylglucosamine 1-carboxyvinyltransferase, EC 2.5.1.7
   Phosphoenolpyruvate + UDP-N-acetyl-D-glucosamine -> Phosphate + UDP-N-acetyl-3-O-(1-carboxyvinyl)-D-glucosamine  (cytosol)
   Genes: WP_087277406.1

98. UDP-N-acetylenolpyruvoylglucosamine reductase, EC 1.3.1.98
   H+ + NADPH + UDP-N-acetyl-3-O-(1-carboxyvinyl)-D-glucosamine -> NADP+ + UDP-N-acetylmuramate  (cytosol)
   Genes: WP_087283149.1

99. UDP-N-acetylmuramoyl-L-alanine synthetase, EC 6.3.2.8
   L-Alanine + ATP + UDP-N-acetylmuramate -> ADP + H+ + Phosphate + UDP-N-acetylmuramoyl-L-alanine  (cytosol)
   Genes: WP_087283188.1

100. UDP-N-acetylmuramoyl-L-alanyl-D-glutamate synthetase, EC 6.3.2.9
   ATP + D-Glutamate + UDP-N-acetylmuramoyl-L-alanine -> ADP + H+ + Phosphate + UDP-N-acetylmuramoyl-L-alanyl-D-glutamate  (cytosol)
   Genes: WP_087283194.1

101. UDP-N-acetylmuramoyl-L-alanyl-D-glutamyl-meso-2,6-diaminopimelate synthetase, EC 6.3.2.13
   Meso-2,6-Diaminoheptanedioate + ATP + UDP-N-acetylmuramoyl-L-alanyl-D-glutamate -> ADP + H+ + Phosphate + UDP-N-acetylmuramoyl-L-alanyl-D-gamma-glutamyl-meso-2,6-diaminopimelate  (cytosol)
   Genes: WP_087284875.1

102. Alpha-D-glucose cytidylyltransferase, EC 2.7.7.33
   CTP + D-Glucose 1-phosphate + H+ <-> Diphosphate + CDP-glucose  (cytosol)

103. CDP glucose 4 6 dehydratase, EC 4.2.1.45
   CDP-glucose -> H2O + CDP-4-dehydro-6-deoxy-D-glucose  (cytosol)

104. CDP 4 dehydro 6 deoxyglucose reductase
   H+ + NADH + CDP-4-dehydro-6-deoxy-D-glucose -> H2O + NAD+ + CDP-4-dehydro-3-6-dideoxy-D-glucose  (cytosol)

105. CDP abequose synthase
   H+ + NADH + CDP-4-dehydro-3-6-dideoxy-D-glucose -> NAD+ + CDP-abequose  (cytosol)

106. Abequosyl transferase
   CDP-abequose + Undecaprenyl diphosphate galactose-rhamnose-mannose -> CDP + H+ + Undecaprenyl diphosphate galactose-rhamnose-mannose-abequose  (cytosol)

107. O-antigen Acetyl-Transferase
   Acetyl-CoA + Undecaprenyl diphosphate galactose-rhamnose-mannose-abequose -> CoA + Undecaprenyl diphosphate galactose-rhamnose-mannose-abequose-acetyl  (cytosol)

108. Glucose-1-phosphate thymidylyltransferase, EC 2.7.7.24
   DTTP + D-Glucose 1-phosphate + H+ -> DTDPglucose + Diphosphate  (cytosol)
   Genes: WP_087283332.1 or WP_087284899.1

109. DTDPglucose 4,6-dehydratase, EC 4.2.1.46
   DTDPglucose -> DTDP-4-dehydro-6-deoxy-D-glucose + H2O  (cytosol)
   Genes: WP_087276650.1 or WP_087283336.1

110. DTDP-4-dehydrorhamnose 3,5-epimerase, EC 5.1.3.13
   DTDP-4-dehydro-6-deoxy-D-glucose -> DTDP-4-dehydro-6-deoxy-L-mannose  (cytosol)
   Genes: WP_087284897.1

111. DTDP-4-dehydrorhamnose reductase, EC 1.1.1.133
   DTDP-4-dehydro-6-deoxy-L-mannose + H+ + NADPH -> DTDP-L-rhamnose + NADP+  (cytosol)
   Genes: WP_087283334.1

112. Rhamnosyl transferase
   DTDP-L-rhamnose + Undecaprenyl diphosphate galactose -> DTDP + H+ + Undecaprenyl diphosphate galactose-rhamnose  (cytosol)

113. Mannosyl transferase
   GDP-D-mannose + Undecaprenyl diphosphate galactose-rhamnose -> GDP + H+ + Undecaprenyl diphosphate galactose-rhamnose-mannose  (cytosol)

114. UTP-glucose-1-phosphate uridylyltransferase (irreversible), EC 2.7.7.9
   D-Glucose 1-phosphate + H+ + UTP -> Diphosphate + UDPglucose  (cytosol)
   Genes: WP_087284272.1

115. UDPglucose 6-dehydrogenase, EC 1.1.1.22
   H2O + 2 NAD+ + UDPglucose -> 3 H+ + 2 NADH + UDP-D-glucuronate  (cytosol)
   Genes: WP_087277870.1

116. Glutamine-fructose-6-phosphate transaminase, EC 2.6.1.16
   D-Fructose 6-phosphate + L-Glutamine -> D-Glucosamine 6-phosphate + L-Glutamate  (cytosol)
   Genes: WP_087278179.1

117. Phosphoglucosamine mutase, EC 5.4.2.10
   D-Glucosamine 1-phosphate <-> D-Glucosamine 6-phosphate  (cytosol)
   Genes: WP_087284524.1

118. Glutamate racemase, EC 5.1.1.3
   D-Glutamate <-> L-Glutamate  (cytosol)
   Genes: WP_087284594.1

119. Myo-inositol 1-phosphatase, EC 3.1.3.25
   H2O + 1D-myo-Inositol 1-phosphate -> Myo-Inositol + Phosphate  (cytosol)
   Genes: WP_087282173.1

120. Undecaprenyl-diphosphatase
   H2O + Undecaprenyl diphosphate -> H+ + Phosphate + Undecaprenyl phosphate  (cytosol)
   Genes: WP_087284582.1

121. Undecaprenol-phosphate galactosephosphotransferase
   2 H+ + Undecaprenyl phosphate + UDPgalactose -> UMP + Undecaprenyl diphosphate galactose  (cytosol)

122. GDP-mannose phyrophosphatase, EC 3.6.1.21
   GDP-D-mannose + H2O -> GMP + 2 H+ + D-Mannose 1-phosphate  (cytosol)

123. Mannose-1-phosphate guanylyltransferase (GDP), EC 2.7.7.22
   GDP + H+ + D-Mannose 1-phosphate -> GDP-D-mannose + Phosphate  (cytosol)
   Genes: WP_087276371.1 or WP_087276657.1

Genes: WP_087276020.1, WP_087282288.1, WP_087275625.1, WP_087280420.1, WP_087280525.1, WP_087282201.1, WP_087284089.1, WP_087277242.1, WP_087281751.1, WP_087283905.1, WP_087284094.1, WP_087277848.1, WP_087281709.1, WP_087283186.1, WP_087276942.1, WP_087281446.1, WP_087283821.1, WP_087282609.1, WP_087276954.1, WP_087279553.1, WP_087281209.1, WP_087281311.1, WP_087281841.1, WP_087282641.1, WP_087283593.1, WP_087283704.1, WP_087276371.1, WP_087283147.1, WP_087283332.1, WP_087284899.1, WP_087284272.1, WP_087278179.1, WP_087284594.1, WP_087276657.1, WP_087282173.1, WP_087283196.1, WP_087284524.1, WP_087284897.1, WP_087283334.1, WP_087276650.1, WP_087283336.1, WP_087284875.1, WP_087277406.1, WP_087283190.1, WP_087283194.1, WP_087283188.1, WP_087283149.1, WP_087284582.1, WP_087277870.1, WP_087283198.1

Subsystem: Cell Envelope Biosynthesis